Gluconeogenesis in Caenorhabditis nigoni

Class: Carbohydrate biosynthesis. Proteins placed by automatic annotation (unreviewed entries).

Member: fructose-bisphosphatase (EC 3.1.3.11). Genes: Cni-fbp-1 (B9Z55_001065, A0A2G5VDZ7)
  beta-D-fructose 1,6-bisphosphate + H2O = beta-D-fructose 6-phosphate + phosphate [RHEA:11064]
Member: triose-phosphate isomerase (EC 5.3.1.1). Genes: Cni-tpi-1 (B9Z55_006774, A0A2G5V6N6)
  D-glyceraldehyde 3-phosphate = dihydroxyacetone phosphate [RHEA:18585]
